Pathway: Porphyrin metabolism - Deinococcus psychrotolerans
KEGG pathway dph00860
Organism: Deinococcus psychrotolerans (Prokaryotes > Bacteria > Deinococcota > Deinococcus)
Genes are placed on KEGG's reference pathway by orthology. The organism may not use every step.
Class: Metabolism > Metabolism of cofactors and vitamins

[Cobalamin biosynthesis, cobyrinate a,c-diamide => cobalamin (module M00122, partly present)]
(1) Cob(II)yrinate a,c diamide => Adenosyl cobyrinate a,c diamide. 2 ATP + 2 Cob(II)yrinate a,c diamide + [Reduced NADPH---hemoprotein reductase] <=> 2 Triphosphate + 2 Adenosyl cobyrinate a,c diamide + [Oxidized NADPH---hemoprotein reductase] (R12184, EC 2.5.1.17). Catalysed by cob(I)alamin adenosyltransferase: EHF33_08040; cob(I)alamin adenosyltransferase: cobO (EHF33_19215).
(2) Adenosyl cobyrinate a,c diamide => Adenosyl cobyrinate hexaamide. Adenosyl cobyrinate a,c diamide + 4 L-Glutamine + 4 ATP + 4 H2O <=> Adenosyl cobyrinate hexaamide + 4 L-Glutamate + 4 Orthophosphate + 4 ADP (R05225, EC 6.3.5.10). Catalysed by adenosylcobyric acid synthase: EHF33_19230.
(3) Adenosyl cobyrinate hexaamide => Adenosyl cobinamide. ATP + Adenosyl cobyrinate hexaamide + (R)-1-Aminopropan-2-ol <=> ADP + Orthophosphate + Adenosyl cobinamide (R07302, EC 6.3.1.10). Catalysed by adenosylcobinamide-phosphate synthase: cobD (EHF33_19220).
(4) Adenosyl cobinamide => Adenosyl cobinamide phosphate. Adenosyl cobinamide + ATP <=> Adenosyl cobinamide phosphate + ADP (R05221, EC 2.7.1.156). Catalysed by adenosylcobinamide kinase / adenosylcobinamide-phosphate guanylyltransferase: EHF33_19195. Alternatively: Adenosyl cobinamide + GTP <=> Adenosyl cobinamide phosphate + GDP (R06558, EC 2.7.1.156). Catalysed by adenosylcobinamide kinase / adenosylcobinamide-phosphate guanylyltransferase: EHF33_19195.
  Alternative to steps 3-4: Adenosyl cobyrinate hexaamide => Adenosyl cobinamide phosphate. Adenosyl cobyrinate hexaamide + D-1-Aminopropan-2-ol O-phosphate + ATP <=> Adenosyl cobinamide phosphate + ADP + Orthophosphate (R06529, EC 6.3.1.10). Catalysed by adenosylcobinamide-phosphate synthase: cobD.
(5) Adenosyl cobinamide phosphate => Adenosine-GDP-cobinamide. Adenosyl cobinamide phosphate + GTP <=> Adenosine-GDP-cobinamide + Diphosphate (R05222, EC 2.7.7.62). Catalysed by adenosylcobinamide kinase / adenosylcobinamide-phosphate guanylyltransferase: EHF33_19195.
(6) New starting compound: Dimethylbenzimidazole => N1-(5-Phospho-alpha-D-ribosyl)-5,6-dimethylbenzimidazole. Nicotinate D-ribonucleotide + Dimethylbenzimidazole <=> Nicotinate + N1-(5-Phospho-alpha-D-ribosyl)-5,6-dimethylbenzimidazole + H+ (R04148, EC 2.4.2.21). Catalysed by nicotinate-nucleotide--dimethylbenzimidazole phosphoribosyltransferase: cobT (EHF33_19190).
(7) N1-(5-Phospho-alpha-D-ribosyl)-5,6-dimethylbenzimidazole => alpha-Ribazole. Reaction R04594. No gene is listed for this step.
(8) Adenosine-GDP-cobinamide + alpha-Ribazole => Cobamide coenzyme. Cobamide coenzyme + GMP <=> Adenosine-GDP-cobinamide + alpha-Ribazole (R05223, EC 2.7.8.26). Catalysed by adenosylcobinamide-GDP ribazoletransferase: EHF33_19205.

[Heme biosynthesis, plants and bacteria, glutamate => heme (module M00121, partly present)]
(1) L-Glutamate => L-Glutamyl-tRNA(Glu). tRNA(Glu) + L-Glutamate + ATP <=> L-Glutamyl-tRNA(Glu) + Diphosphate + AMP (R05578, EC 6.1.1.17). Catalysed by glutamyl-tRNA synthetase: EHF33_00865, gluQ (EHF33_02800).
(2) L-Glutamyl-tRNA(Glu) => (S)-4-Amino-5-oxopentanoate. L-Glutamyl-tRNA(Glu) + NADPH + H+ <=> (S)-4-Amino-5-oxopentanoate + tRNA(Glu) + NADP+ (R04109, EC 1.2.1.70). Catalysed by glutamyl-tRNA reductase: EHF33_04430.
(3) (S)-4-Amino-5-oxopentanoate => 5-Aminolevulinate. 5-Aminolevulinate <=> (S)-4-Amino-5-oxopentanoate (R02272, EC 5.4.3.8). Catalysed by glutamate-1-semialdehyde 2,1-aminomutase: hemL (EHF33_13290).
(4) 5-Aminolevulinate => Porphobilinogen. 2 5-Aminolevulinate <=> Porphobilinogen + 2 H2O (R00036, EC 4.2.1.24). Catalysed by porphobilinogen synthase: hemB (EHF33_05920).
(5) Porphobilinogen => Hydroxymethylbilane. 4 Porphobilinogen + H2O <=> Hydroxymethylbilane + 4 Ammonia (R00084, EC 2.5.1.61). Catalysed by hydroxymethylbilane synthase: EHF33_09885.
(6) Hydroxymethylbilane => Uroporphyrinogen III. Hydroxymethylbilane <=> Uroporphyrinogen III + H2O (R03165, EC 4.2.1.75). Catalysed by uroporphyrinogen III methyltransferase / synthase: cobA (EHF33_02410).
(7) Uroporphyrinogen III => Coproporphyrinogen III. Reaction R03197. No gene is listed for this step.
(8) Coproporphyrinogen III => Protoporphyrinogen IX. Coproporphyrinogen III + 2 S-Adenosyl-L-methionine <=> Protoporphyrinogen IX + 2 CO2 + 2 L-Methionine + 2 5'-Deoxyadenosine (R06895, EC 1.3.98.3). Catalysed by oxygen-independent coproporphyrinogen III oxidase: EHF33_16735.
(9) Protoporphyrinogen IX => Protoporphyrin. Protoporphyrinogen IX + 3 Quinone <=> Protoporphyrin + 3 Hydroquinone (R09489, EC 1.3.5.3). Catalysed by menaquinone-dependent protoporphyrinogen oxidase: EHF33_15155.
(10) Protoporphyrin => Heme. Reaction R00310. No gene is listed for this step.

[Siroheme biosynthesis, glutamyl-tRNA => siroheme (module M00846, partly present)]
(1) L-Glutamyl-tRNA(Glu) => (S)-4-Amino-5-oxopentanoate. Reaction R04109 (EHF33_04430), as in step 2 of module M00121.
(2) (S)-4-Amino-5-oxopentanoate => 5-Aminolevulinate. Reaction R02272 (hemL), as in step 3 of module M00121.
(3) 5-Aminolevulinate => Porphobilinogen. Reaction R00036 (hemB), as in step 4 of module M00121.
(4) Porphobilinogen => Hydroxymethylbilane. Reaction R00084 (EHF33_09885), as in step 5 of module M00121.
(5) Hydroxymethylbilane => Uroporphyrinogen III. Reaction R03165 (cobA), as in step 6 of module M00121.
(6) Uroporphyrinogen III => Precorrin 2. 2 S-Adenosyl-L-methionine + Uroporphyrinogen III <=> 2 S-Adenosyl-L-homocysteine + Precorrin 2 (R03194, EC 2.1.1.107). Catalysed by uroporphyrinogen III methyltransferase / synthase: cobA.
(7) Precorrin 2 => Sirohydrochlorin. Precorrin 2 + NAD+ <=> Sirohydrochlorin + NADH + H+ (R03947, EC 1.3.1.76). Catalysed by precorrin-2 dehydrogenase: EHF33_04425.
(8) Sirohydrochlorin => Siroheme. Reaction R02864. No gene is listed for this step.

[Further reactions]
  Sirohydrochlorin => Cobalt-sirohydrochlorin. Sirohydrochlorin + Cobalt ion <=> Cobalt-sirohydrochlorin + 2 H+ (R05807, EC 4.99.1.3). Catalysed by sirohydrochlorin cobaltochelatase: EHF33_10230.
  Siroheme => 12,18-Didecarboxysiroheme. Siroheme <=> 12,18-Didecarboxysiroheme + 2 CO2 (R12000, EC 4.1.1.111). Catalysed by siroheme decarboxylase: EHF33_10890.
  Cob(I)yrinate a,c diamide => Adenosyl cobyrinate a,c diamide. Cob(I)yrinate a,c diamide + ATP <=> Adenosyl cobyrinate a,c diamide + Triphosphate (R05220, EC 2.5.1.17). Catalysed by cob(I)alamin adenosyltransferase: EHF33_08040; cob(I)alamin adenosyltransferase: cobO.
  Protoporphyrin => Magnesium protoporphyrin. ATP + Protoporphyrin + Magnesium cation + H2O <=> ADP + Orthophosphate + Magnesium protoporphyrin + 2 H+ (R03877, EC 6.6.1.1). Catalysed by magnesium chelatase subunit I: EHF33_09925.
  Heme => Heme O. Heme + H2O + trans,trans-Farnesyl diphosphate <=> Heme O + Diphosphate (R07411, EC 2.5.1.141). Catalysed by heme o synthase: EHF33_01250.
  Heme O => Heme A. Heme O + H2O + 2 Acceptor <=> Heme A + 2 Reduced acceptor (R07412, EC 1.17.99.9). Catalysed by heme a synthase: EHF33_01245.
  Cob(I)alamin => Cobamide coenzyme. ATP + Cob(I)alamin <=> Triphosphate + Cobamide coenzyme (R01492, EC 2.5.1.17). Catalysed by cob(I)alamin adenosyltransferase: EHF33_08040; cob(I)alamin adenosyltransferase: cobO.
  Cobinamide => Adenosyl cobinamide. ATP + Cobinamide <=> Triphosphate + Adenosyl cobinamide (R07268, EC 2.5.1.17). Catalysed by cob(I)alamin adenosyltransferase: EHF33_08040; cob(I)alamin adenosyltransferase: cobO.
